Arginine and proline metabolism in Sphingobium yanoikuyae ATCC 51230
Subsystem of EMBL GEMs Sphingobium yanoikuyae ATCC 51230, a genome-scale metabolic model of Sphingobium yanoikuyae ATCC 51230. It holds 35 reactions and 34 genes.
The model file names no subsystems; reactions are grouped by the subsystem or pathway that their identifiers have in BiGG, VMH, KEGG or MetaCyc, so a group may be only a fragment of its pathway.

1. Acetylornithine deacetylase, EC 3.5.1.16
   N2-Acetyl-L-ornithine + H2O → Acetate + Ornithine  (cytosol)
   Genes: WP_004208282.1

2. Ornithine carbamoyltransferase, EC 2.1.3.3
   Carbamoyl phosphate + Ornithine ⇌ L-Citrulline + H+ + Phosphate  (cytosol)
   Genes: WP_004208173.1

3. Argininosuccinate synthase, EC 6.3.4.5
   L-Aspartate + ATP + L-Citrulline → AMP + N(omega)-(L-Arginino)succinate + H+ + Diphosphate  (cytosol)
   Genes: WP_004208222.1

4. Argininosuccinate lyase, EC 4.3.2.1
   N(omega)-(L-Arginino)succinate ⇌ L-Arginine + Fumarate  (cytosol)
   Genes: WP_004208113.1

5. L Arginine pyruvate transaminase, EC 2.6.1.84
   L-Arginine + Pyruvate ⇌ L-Alanine + 2-Oxoarginine  (cytosol)
   Genes: WP_004208515.1

6. Oxoarginine decarboxylase, EC 4.1.1.75
   H+ + 2-Oxoarginine → CO2 + 4-Guanidinobutanal  (cytosol)

7. 4 Guanidinobutanoate, EC 1.2.1.54
   H2O + NAD+ + 4-Guanidinobutanal → 2 H+ + NADH + 4 Guanidinobutanoate  (cytosol)
   Genes: WP_004212350.1

8. 4-Guanidinobutanoate amidinohydrolase, EC 3.5.3.7
   H2O + 4 Guanidinobutanoate → 4-Aminobutanoate + Urea  (cytosol)

9. Arginine succinyltransferase, EC 2.3.1.109
   L-Arginine + Succinyl-CoA → CoA + H+ + N2-Succinyl-L-arginine  (cytosol)
   Genes: WP_004207295.1

10. Succinylarginine dihydrolase, EC 3.5.3.23
   2 H+ + 2 H2O + N2-Succinyl-L-arginine → CO2 + 2 Ammonium + N2-Succinyl-L-ornithine  (cytosol)
   Genes: WP_004207296.1 or WP_004208174.1

11. Succinylornithine transaminase, EC 2.6.1.81
   2-Oxoglutarate + N2-Succinyl-L-ornithine → L-Glutamate + N2-Succinyl-L-glutamate 5-semialdehyde  (cytosol)
   Genes: WP_004207296.1 or WP_004208174.1

12. N-acetylglutamate synthase, EC 2.3.1.1
   Acetyl-CoA + L-Glutamate → N-Acetyl-L-glutamate + CoA + H+  (cytosol)
   Genes: WP_004208640.1

13. Acetylglutamate kinase, EC 2.7.2.8
   N-Acetyl-L-glutamate + ATP → N-Acetyl-L-glutamyl 5-phosphate + ADP  (cytosol)
   Genes: argB

14. N-acetyl-g-glutamyl-phosphate reductase, EC 1.2.1.38
   N-Acetyl-L-glutamate 5-semialdehyde + NADP+ + Phosphate ⇌ N-Acetyl-L-glutamyl 5-phosphate + H+ + NADPH  (cytosol)
   Genes: WP_004211381.1

15. Acetylornithine transaminase, EC 2.6.1.11
   N2-Acetyl-L-ornithine + 2-Oxoglutarate ⇌ N-Acetyl-L-glutamate 5-semialdehyde + L-Glutamate  (cytosol)
   Genes: WP_004208174.1

16. N-acetylornithine deacetylase
   N-Acetyl-L-glutamate 5-semialdehyde + H2O → Acetate + L-Glutamate 5-semialdehyde  (cytosol)
   Genes: WP_004208282.1

17. L-glutamate 5-semialdehyde dehydratase (spontaneous)
   L-Glutamate 5-semialdehyde → 1-Pyrroline-5-carboxylate + H+ + H2O  (cytosol)
   Genes: none (spontaneous)

18. 1-pyrroline-5-carboxylate dehydrogenase, EC 1.5.1.12
   1-Pyrroline-5-carboxylate + 2 H2O + NAD+ → L-Glutamate + H+ + NADH  (cytosol)
   Genes: WP_004207089.1 or WP_004210966.1 or WP_004211444.1

19. Glutamate 5-kinase, EC 2.7.2.11
   ATP + L-Glutamate → ADP + L-Glutamate 5-phosphate  (cytosol)
   Genes: WP_004207913.1

20. Glutamate-5-semialdehyde dehydrogenase, EC 1.2.1.41
   L-Glutamate 5-phosphate + H+ + NADPH → L-Glutamate 5-semialdehyde + NADP+ + Phosphate  (cytosol)
   Genes: WP_004209417.1

21. Pyrroline-5-carboxylate reductase, EC 1.5.1.2
   1-Pyrroline-5-carboxylate + 2 H+ + NADPH → NADP+ + L-Proline  (cytosol)
   Genes: WP_037491111.1

22. Proline dehydrogenase, EC 1.5.99.8
   FAD + L-Proline → 1-Pyrroline-5-carboxylate + FADH2 + H+  (cytosol)
   Genes: WP_004207089.1 or WP_004211269.1 or WP_004211444.1

23. Succinylglutamic semialdehyde dehydrogenase, EC 1.2.1.71
   H2O + NAD+ + N2-Succinyl-L-glutamate 5-semialdehyde → 2 H+ + NADH + N2-Succinyl-L-glutamate  (cytosol)
   Genes: WP_004210250.1

24. Succinylglutamate desuccinylase, EC 3.5.1.96
   H2O + N2-Succinyl-L-glutamate → L-Glutamate + Succinate  (cytosol)

25. Ornithine Decarboxylase, EC 4.1.1.17
   H+ + Ornithine → CO2 + Putrescine  (cytosol)
   Genes: WP_004207266.1

26. Putrescine Transaminase, EC 2.6.1.82
   2-Oxoglutarate + Putrescine → 4-Aminobutanal + L-Glutamate  (cytosol)

27. Aminobutyraldehyde dehydrogenase, EC 1.2.1.3
   4-Aminobutanal + H2O + NAD+ → 4-Aminobutanoate + 2 H+ + NADH  (cytosol)
   Genes: WP_004206993.1 or WP_004207463.1 or WP_004212350.1

28. Spermidine synthase, EC 2.5.1.16
   S-Adenosylmethioninamine + Putrescine → 5-Methylthioadenosine + H+ + Spermidine  (cytosol)
   Genes: WP_004212541.1

29. Methylthioadenosine nucleosidase, EC 3.2.2.9
   5-Methylthioadenosine + H2O → 5-Methylthio-D-ribose + Adenine  (cytosol)
   Genes: WP_004208156.1 or WP_004212589.1

30. Ornithine transaminase, EC 2.6.1.13
   2-Oxoglutarate + Ornithine → L-Glutamate + L-Glutamate 5-semialdehyde  (cytosol)
   Genes: WP_004208174.1

31. Adenosylmethionine decarboxylase, EC 4.1.1.50
   S-Adenosyl-L-methionine + H+ → S-Adenosylmethioninamine + CO2  (cytosol)
   Genes: WP_004212543.1

32. Aminopeptidase (pro-gly)
   H2O + L-Prolinylglycine → Glycine + L-Proline  (cytosol)
   Genes: WP_004209160.1 or WP_004210670.1 or WP_004211385.1

33. Carbamoyl-phosphate synthase (glutamine-hydrolysing), EC 6.3.5.5
   2 ATP + L-Glutamine + H2O + Bicarbonate → 2 ADP + Carbamoyl phosphate + L-Glutamate + 2 H+ + Phosphate  (cytosol)
   Genes: WP_004211772.1 or WP_004211782.1 or (WP_004211772.1 and WP_004211782.1)

34. Succinate-semialdehyde dehydrogenase (NAD), EC 1.2.1.24
   H2O + NAD+ + Succinic semialdehyde → 2 H+ + NADH + Succinate  (cytosol)
   Genes: WP_004207463.1 or WP_004209080.1

35. Succinate-semialdehyde dehydrogenase (NADP), EC 1.2.1.79
   H2O + NADP+ + Succinic semialdehyde → 2 H+ + NADPH + Succinate  (cytosol)
   Genes: WP_004207463.1 or WP_004209072.1 or WP_004209080.1